Organism: Rattus norvegicus (translated from human by orthology)
Evidence: text mining, prediction, high-throughput screens or automatic expansion of pathway diagrams; not curated as such by hand

Text-mined or predicted regulation:
Transcription factors without a cited paper, each regulates transcription of [this gene product]: A0A8I5ZMQ8, Egr1, Esr1, Foxa1, Hnf4a, Tfap2c [PAZAR, DoRothEA confidence D]; Zbtb7a [ReMap, DoRothEA confidence D]

Target: Ttyh1
Identifier: P0C5X8
Protein name: Protein tweety homolog 1